MapMan bin: Phytohormone action > signalling peptides > CRP (cysteine-rich-peptide) category > EPF/EPFL-peptide activity
Species: Zostera marina
Database: MapMan bin assignment (PLAZA 5.0)
Identifier: 11.10.2.3
Parent bin: Phytohormone action > signalling peptides > CRP (cysteine-rich-peptide) category
Child terms with annotated genes: Phytohormone action > signalling peptides > CRP (cysteine-rich-peptide) category > EPF/EPFL-peptide activity > EPF/EPFL-precursor polypeptide (5); Phytohormone action > signalling peptides > CRP (cysteine-rich-peptide) category > EPF/EPFL-peptide activity > ERF-peptide receptor (ER) (3)

Phytohormone action > signalling peptides > CRP (cysteine-rich-peptide) category > EPF/EPFL-peptide activity > EPF/EPFL-precursor polypeptide (5):
- Zosma03g32880
- Zosma03g34180
- Zosma04g04310
- Zosma01g19220
- Zosma06g26510

Phytohormone action > signalling peptides > CRP (cysteine-rich-peptide) category > EPF/EPFL-peptide activity > ERF-peptide receptor (ER) (3):
Zosma01g09160, Zosma03g25670, Zosma06g03280
